Organism: Suhomyces tanzawaensis NRRL Y-17324. Proteins placed by automatic annotation (unreviewed entries).

Other members. Genes: CANTADRAFT_24219 (A0A1E4SB67), CANTADRAFT_57459 (A0A1E4SBS5), CANTADRAFT_56527 (A0A1E4SDB8), CANTADRAFT_55486 (A0A1E4SDC0), CANTADRAFT_96269 (A0A1E4SGY7), CANTADRAFT_51578 (A0A1E4SI13), CANTADRAFT_21076 (A0A1E4SJW7), CANTADRAFT_218129 (A0A1E4SK49), CANTADRAFT_49454 (A0A1E4SKD9), CANTADRAFT_89595 (A0A1E4SKH0), CANTADRAFT_47304 (A0A1E4SLX3), CANTADRAFT_37310 (A0A1E4SM66), CANTADRAFT_88768 (A0A1E4SN06), CANTADRAFT_88830 (A0A1E4SN42), CANTADRAFT_24459 (A0A1E4SQ48), CANTADRAFT_45726 (A0A1E4SQS7)

Pathway: glycosylphosphatidylinositol-anchor biosynthesis (glycolipid biosynthesis) in Suhomyces tanzawaensis NRRL Y-17324.
